# Meiosis - yeast - Aspergillus puulaauensis
KEGG pathway apuu04113
Organism: Aspergillus puulaauensis (Eukaryotes > Fungi > Ascomycetes > Eurotiomycetes)
Projected from a reference pathway through KEGG orthologs, so not all of it need apply to this organism.
Class: Cellular Processes > Cell growth and death

Interactions and regulation (reference wiring, genes placed by orthology)
  Key: -> activation, -| inhibition, => induced expression, =| repressed expression, --- binding, -+- dissociation, ..> indirect effect, -/- lost interaction, ... state change.
  D-Glucose is linked to GPA1/GPA2 (relation type not given)
  GPA1/GPA2 -> CYR1
  RAS2/RAS1 -> CYR1
  HOP1 -| APUU_10828A [SWE1] (phosphorylation, indirect effect)
  APUU_10828A [SWE1] -| CDC28_1/CDC28_2 (phosphorylation)
  RAD1 --- RAD17
  the complex of MAD2 + MAD1 -| the complex of APC1 group (APC1, CDC27, APC5, CDC16, CDC23, DOC1, APC11, APUU_20949A [APC2], APUU_50896A [APC4]) + CDC20
  APUU_70349A [ESP1] -| the complex of SMC3 + SMC1; CDC14
  CDC14 -> CDC28_1/CDC28_2 (indirect effect)
  APUU_70349A [ESP1] -| the complex of SMC3 + SMC1
  PKA1/PKA2 -| RIM15 (phosphorylation)
  CDC28_1/CDC28_2 -> CDC6 (phosphorylation)
  CDC6 --- ORC1/ORC2/APUU_10907S [ORC4]
  ORC1/ORC2/APUU_10907S [ORC4] --- MCM5 group (MCM5, MCM7, MCM2, MCM3, MCM6, APUU_11161A [MCM4], APUU_40306A [MCM3])
  APUU_50936A [CDC45] --- MCM5 group
  APUU_31492A [CDC7] -> MCM5 group (phosphorylation)

Genes
  CYR1 (APUU_40454S): cysteinyl-tRNA synthetase [K01768; EC 4.6.1.1]
  APUU_40404S: uncharacterized protein [K02178; EC 2.7.11.1]
  MCM5 (APUU_41580A): minichromosome maintenance protein 5 [K02209; EC 5.6.2.3]
  MCM7 (APUU_11037S): DNA replication licensing factor MCM7 [K02210; EC 5.6.2.3]
  APUU_11161A: uncharacterized protein [K02212; EC 5.6.2.3]
  CDC6 (APUU_41054S): cell division control protein 6 [K02213]
  APUU_31492A: uncharacterized protein [K02214; EC 2.7.11.1]
  CHK1 (APUU_40831A): Chk1 protein kinase [K02216; EC 2.7.11.1]
  APUU_70349A: uncharacterized protein [K02365; EC 3.4.22.49]
  MAD2 (APUU_30223A): mitotic spindle assembly checkpoint protein MAD2 [K02537]
  MCM2 (APUU_30305A): MCM DNA helicase complex subunit [K02540; EC 5.6.2.3]
  MCM3 (APUU_40305A): MCM DNA helicase complex subunit [K02541; EC 5.6.2.3]
  APUU_40306A: uncharacterized protein [K02541; EC 5.6.2.3]
  MCM6 (APUU_11909A): MCM DNA helicase complex subunit mcm6 [K02542; EC 5.6.2.3]
  ORC1 (APUU_50530A): origin recognition complex subunit 1 [K02603]
  ORC2 (APUU_80154A): origin recognition complex subunit 2 [K02604]
  APUU_10907S: uncharacterized protein [K02606]
  RAD1 (APUU_60258S): ssDNA endodeoxyribonuclease [K02830; EC 3.1.11.2]
  APUU_10828A: uncharacterized protein [K03114; EC 2.7.11.1]
  APC1 (APUU_31191A): anaphase-promoting complex subunit 1 [K03348]
  APUU_20949A: uncharacterized protein [K03349]
  CDC27 (APUU_51069S): anaphase-promoting complex subunit cdc27 [K03350]
  APUU_50896A: uncharacterized protein [K03351]
  APC5 (APUU_31166A): anaphase promoting complex subunit 5 [K03352]
  CDC16 (APUU_41571A): anaphase promoting complex subunit cdc16 [K03353]
  CDC23 (APUU_41561A): anaphase-promoting complex subunit 23 [K03355]
  DOC1 (APUU_50890A): anaphase promoting complex subunit doc1 [K03357]
  APC11 (APUU_31431S): ubiquitin-protein ligase anaphase promoting complex [K03358]
  CDC20 (APUU_51003A): ubiquitin-protein transferase activating protein [K03363]
  PAA1 (APUU_40263S): serine/threonine-protein phosphatase 2A regulatory subunit A [K03456]
  PKA1 (APUU_51174A): camp-dependent protein kinase catalytic subunit [K04345; EC 2.7.11.11]
  PKA2 (APUU_71013A): serine\/threonine protein kinase, AGC [K04345; EC 2.7.11.11]
  APUU_51367A: uncharacterized protein [K04382; EC 3.1.3.16]
  CDC28_1 (APUU_40213S): cyclin-dependent kinase catalytic subunit [K04563; EC 2.7.11.22]
  CDC28_2 (APUU_60423S): cyclin-dependent kinase catalytic subunit [K04563; EC 2.7.11.22]
  GPA1 (APUU_11373S): guanine nucleotide-binding protein G(i) subunit alpha [K04630]
  GPA2 (APUU_50769S): guanine nucleotide-binding protein G(i) subunit alpha [K04630]
  PP1 (APUU_11652A): serine\/threonine-protein phosphatase PP1 [K06269; EC 3.1.3.16]
  PZH1 (APUU_40605A): serine\/threonine protein phosphatase Pzh1 [K06269; EC 3.1.3.16]
  APUU_50936A: uncharacterized protein [K06628]
  SMC1 (APUU_30577S): structural maintenance of chromosome 1 [K06636]
  CDC14 (APUU_30750A): cell division control protein 14 [K06639; EC 3.1.3.16, 3.1.3.48]
  RAD17 (APUU_21839A): cell cycle checkpoint protein Rad17 [K06662]
  SMC3 (APUU_51334S): structural maintenance of chromosome 3 (chondroitin sulfate proteoglycan 6) [K06669]
  MAD1 (APUU_11326A): mitotic spindle assembly checkpoint protein MAD1 [K06679]
  TOR1 (APUU_11027S): phosphatidylinositol kinase-related protein kinase Tor1 [K07203; EC 2.7.11.1]
  RAS2 (APUU_10840S): Ras GTPase ras2 [K07827]
  RAS1 (APUU_11961A): Ras GTPase [K07827]
  HXT1_1 (APUU_10875S): hexose transporter hxt1 [K08139]
  APUU_21531A: uncharacterized protein [K08139]
  APUU_51470A: uncharacterized protein [K08139]
  DMC1_2 (APUU_31555A): meiotic recombination protein DMC1 [K10872]
  APUU_60586S: uncharacterized protein [K10878]
  PPP2R5D (APUU_41574A): serine/threonine-protein phosphatase 2A regulatory subunit B' [K11584]
  SNF1 (APUU_80190S): protein kinase [K12761; EC 2.7.11.1]
  APUU_51242A: uncharacterized protein [K12765; EC 2.7.11.1]
  RIM15 (APUU_80381S): rim15, signal transduction response regulator [K12767; EC 2.7.11.36]
  HOP1 (APUU_40858A): meiosis-specific protein [K12778]
